# RNA biosynthesis > RNA polymerase III-dependent transcription > TFIIIc transcription factor complex > component TFC7/Tau55

Organism: Davidia involucrata
Source: MapMan bin assignment (PLAZA 5.0)

Genes assigned to this bin (2):
- Dinv04318
- Dinv30229

Identifier: 15.4.4.5
Parent bin: RNA biosynthesis > RNA polymerase III-dependent transcription > TFIIIc transcription factor complex
